(R)-pantothenate biosynthesis in Aliivibrio fischeri ES114

Class: Cofactor biosynthesis. Proteins placed by automatic annotation (unreviewed entries).

Sub-pathway: (R)-pantoate from 3-methyl-2-oxobutanoate
Step 2 of 2: 2-dehydropantoate 2-reductase (EC 1.1.1.169). Genes: panE (VF_0718, Q5E6Y3)
  (R)-pantoate + NADP(+) = 2-dehydropantoate + NADPH + H(+) [RHEA:16233]
